# Exopolysaccharide biosynthesis - Staphylococcus simiae
KEGG pathway ssim00543
Organism: Staphylococcus simiae (Prokaryotes > Bacteria > Bacilli > Staphylococcus)
Derived from the reference map by orthology, which does not show that the pathway is active here.
Class: Metabolism > Glycan biosynthesis and metabolism

Extracellular polysaccharides or exopolysaccharides (EPS) are diverse macromolecules synthesized by microorganisms and secreted into the surrounding environment. Major parts of biofilms for bacterial communities are formed by exopolysaccharides, such as colonic acid, alginate, Psl polysaccharide, poly-N-acetyl-glucosamine and vibrio polysaccharide. Other examples of EPSs include amylovoran and stewartan in plant-pathogenic bacteria, as well as industrially used xanthan.

## Genes
- llm (SAMEA4384339_0693): Undecaprenyl-phosphate N-acetylglucosaminyl 1-phosphate transferase [K02851; EC 2.7.8.33, 2.7.8.35]
- icaA (SAMEA4384339_2462): Polysaccharide intercellular adhesin (PIA) biosynthesis N-glycosyltransferase IcaA [K11936; EC 2.4.1.-]
- icaD (SAMEA4384339_2463): Polysaccharide intercellular adhesin (PIA) biosynthesis protein IcaD [K21461]
- cysE (SAMEA4384339_0473): Serine acetyltransferase [K00640; EC 2.3.1.30]
